# RNA processing > messenger ribonucleoparticle (mRNP) export > TREX-2 mRNP trafficking complex > component PCID2/Thp1

Organism: Brachypodium distachyon
Source: MapMan bin assignment (PLAZA 5.0)

Genes assigned to this bin (1):
- LOC100823416 (enhanced ethylene response protein 5)

Identifier: 16.10.2.2
Parent bin: RNA processing > messenger ribonucleoparticle (mRNP) export > TREX-2 mRNP trafficking complex
